Organism: Tenacibaculum pelagium. Proteins placed by automatic annotation (unreviewed entries).

Sub-pathway: lipid IV(A) from (3R)-3-hydroxytetradecanoyl-[acyl-carrier-protein] and UDP-N-acetyl-alpha-D-glucosamine
Step 2 of 6: UDP-3-O-acyl-N-acetylglucosamine deacetylase (EC 3.5.1.108); 3-hydroxyacyl-[acyl-carrier-protein] dehydratase (EC 4.2.1.59). Genes: fabZ (H3Z83_01110, A0A839ALP4)
  a UDP-3-O-[(3R)-3-hydroxyacyl]-N-acetyl-alpha-D-glucosamine + H2O = a UDP-3-O-[(3R)-3-hydroxyacyl]-alpha-D-glucosamine + acetate [RHEA:67816]
  a (3R)-hydroxyacyl-[ACP] = a (2E)-enoyl-[ACP] + H2O [RHEA:13097]
Step 6 of 6: tetraacyldisaccharide 4'-kinase (EC 2.7.1.130). Genes: lpxK (H3Z83_07990, A0A839AQE5)
  a lipid A disaccharide + ATP = a lipid IVA + ADP + H(+) [RHEA:67840]

Pathway: lipid IV(A) biosynthesis (glycolipid biosynthesis) in Tenacibaculum pelagium.
